Organism: Candidatus Nitrospira nitrosa. Proteins placed by automatic annotation (unreviewed entries).

Sub-pathway: L-valine from pyruvate
Step 1 of 4: acetolactate synthase (EC 2.2.1.6). Genes: ilvI (COMA1_10135, A0A0S4L483), ilvH (COMA1_10134, A0A0S4L4I0)
  2 pyruvate + H(+) = (2S)-2-acetolactate + CO2 [RHEA:25249]
Step 2 of 4: ketol-acid reductoisomerase (NADP(+)) (EC 1.1.1.86); ketol-acid reductoisomerase [NAD(P)(+)] (EC 1.1.1.383). Genes: ilvC (COMA1_10133, A0A0S4L1Y7)
  (2R)-2,3-dihydroxy-3-methylbutanoate + NADP(+) = (2S)-2-acetolactate + NADPH + H(+) [RHEA:22068]
  (2R,3R)-2,3-dihydroxy-3-methylpentanoate + NADP(+) = (S)-2-ethyl-2-hydroxy-3-oxobutanoate + NADPH + H(+) [RHEA:13493]
Step 3 of 4: dihydroxy-acid dehydratase (EC 4.2.1.9). Genes: ilvD (COMA1_30018, A0A0S4LFL4)
  (2R,3R)-2,3-dihydroxy-3-methylpentanoate = (S)-3-methyl-2-oxopentanoate + H2O [RHEA:27694]
  (2R)-2,3-dihydroxy-3-methylbutanoate = 3-methyl-2-oxobutanoate + H2O [RHEA:24809]
Step 4 of 4: branched-chain-amino-acid transaminase (EC 2.6.1.42). Genes: ilvE (COMA1_50160, A0A0S4LP99)
  L-valine + 2-oxoglutarate = 3-methyl-2-oxobutanoate + L-glutamate [RHEA:24813]
  L-isoleucine + 2-oxoglutarate = (S)-3-methyl-2-oxopentanoate + L-glutamate [RHEA:24801]
  L-leucine + 2-oxoglutarate = 4-methyl-2-oxopentanoate + L-glutamate [RHEA:18321]

Pathway: L-valine biosynthesis (amino-acid biosynthesis) in Candidatus Nitrospira nitrosa.
